A KEGG organism pathway
Organism: Ferribacterium limneticum (Prokaryotes > Bacteria > Betaproteobacteria > Ferribacterium)
Derived from the reference map by orthology, which does not show that the pathway is active here.

Reactions:
* L-Tyrosine <=> 3-(4-Hydroxyphenyl)pyruvate. L-Tyrosine + 2-Oxoglutarate <=> 3-(4-Hydroxyphenyl)pyruvate + L-Glutamate (R00734, EC 2.6.1.57, 2.6.1.9). Catalysed by histidinol-phosphate aminotransferase: KI610_03565, KI610_15990; aromatic-amino-acid transaminase: KI610_11500.
* Homogentisate => 4-Maleylacetoacetate. Homogentisate + Oxygen <=> 4-Maleylacetoacetate (R02519, EC 1.13.11.5). Catalysed by homogentisate 1,2-dioxygenase: KI610_13265.
* 3-Fumarylpyruvate => Pyruvate + Fumarate. 3-Fumarylpyruvate + H2O <=> Fumarate + Pyruvate (R01085, EC 3.7.1.20). Catalysed by fumarylpyruvate hydrolase: KI610_03640.
* 2-Hydroxyhepta-2,4-dienedioate => 2,4-Dihydroxyhept-2-enedioate. 2-Hydroxyhepta-2,4-dienedioate + H2O <=> 2,4-Dihydroxyhept-2-enedioate (R06897, EC 4.2.1.-). Catalysed by 2-oxo-hept-3-ene-1,7-dioate hydratase: hpaH (KI610_13180).
* 2,4-Dihydroxyhept-2-enedioate => Succinate semialdehyde. Succinate semialdehyde + Pyruvate <=> 2,4-Dihydroxyhept-2-enedioate (R01647, EC 4.1.2.52). Catalysed by 4-hydroxy-2-oxoheptanedioate aldolase: KI610_08625, KI610_13175.
* Succinate semialdehyde => Succinate. Succinate semialdehyde + NAD+ + H2O <=> Succinate + NADH + H+ (R00713, EC 1.2.1.16). Catalysed by succinate-semialdehyde dehydrogenase / glutarate-semialdehyde dehydrogenase: KI610_17915.
* Succinate semialdehyde => Succinate. Succinate semialdehyde + NADP+ + H2O <=> Succinate + NADPH + H+ (R00714, EC 1.2.1.16, 1.2.1.79). Catalysed by succinate-semialdehyde dehydrogenase / glutarate-semialdehyde dehydrogenase: KI610_17915.
* 2-Oxohept-3-enedioate => 2,4-Dihydroxyhept-2-enedioate. 2-Oxohept-3-enedioate + H2O <=> 2,4-Dihydroxyhept-2-enedioate (R04132, EC 4.2.1.-). Catalysed by 2-oxo-hept-3-ene-1,7-dioate hydratase: hpaH.
* 3,4-Dihydroxyphenylethyleneglycol <=> 3,4-Dihydroxymandelaldehyde. 3,4-Dihydroxyphenylethyleneglycol + NAD+ <=> 3,4-Dihydroxymandelaldehyde + NADH + H+ (R04880, EC 1.1.1.1). Catalysed by S-(hydroxymethyl)glutathione dehydrogenase / alcohol dehydrogenase: KI610_12530.

The pathway described above: Tyrosine metabolism - Ferribacterium limneticum
KEGG pathway fle00350
Class: Metabolism > Amino acid metabolism
